A KEGG organism pathway
Organism: Primulina huaijiensis (Eukaryotes > Plants > Eudicots > African violet family)
The steps and any description are KEGG's general ones. This genome's genes are matched to them by orthology.
Only part of this genome's gene assignments is listed here.

## Reaction sequence 1 (genes listed for only part of it)
1) D-Galactose <=> alpha-D-Galactose (R10619, EC 5.1.3.3). Catalysed by aldose 1-epimerase: 140957242, 140965137, 140973448, 140975542, 140991844.
2) alpha-D-Galactose => alpha-D-Galactose 1-phosphate. Reaction R01092.
3) alpha-D-Galactose 1-phosphate + UDP-glucose <=> UDP-alpha-D-galactose + D-Glucose 1-phosphate. UDP-glucose + alpha-D-Galactose 1-phosphate <=> D-Glucose 1-phosphate + UDP-alpha-D-galactose (R00955, EC 2.7.7.12). Catalysed by UDPglucose--hexose-1-phosphate uridylyltransferase: 140984020.
4) UDP-alpha-D-galactose <=> UDP-glucose. UDP-glucose <=> UDP-alpha-D-galactose (R00291, EC 5.1.3.2). Catalysed by UDP-glucose 4-epimerase: 140967975, 140968520, 140968612, 140970154, 140978392, 140981176.

## Further reactions
- D-Tagatose 6-phosphate <=> D-Tagatose 1,6-bisphosphate. D-Tagatose 6-phosphate + ATP <=> D-Tagatose 1,6-bisphosphate + ADP (R03236, EC 2.7.1.11). Catalysed by 6-phosphofructokinase 1: 140963013, 140971401, 140974183, 140976839, 140979868, 140982809.
- D-Tagatose 6-phosphate <=> D-Tagatose 1,6-bisphosphate. CTP + D-Tagatose 6-phosphate <=> CDP + D-Tagatose 1,6-bisphosphate (R03237, EC 2.7.1.11). Catalysed by 6-phosphofructokinase 1: 140963013, 140971401, 140974183, 140976839, 140979868, 140982809.
- D-Tagatose 6-phosphate <=> D-Tagatose 1,6-bisphosphate. UTP + D-Tagatose 6-phosphate <=> UDP + D-Tagatose 1,6-bisphosphate (R03238, EC 2.7.1.11). Catalysed by 6-phosphofructokinase 1: 140963013, 140971401, 140974183, 140976839, 140979868, 140982809.
- D-Tagatose 6-phosphate <=> D-Tagatose 1,6-bisphosphate. ITP + D-Tagatose 6-phosphate <=> IDP + D-Tagatose 1,6-bisphosphate (R03239, EC 2.7.1.11). Catalysed by 6-phosphofructokinase 1: 140963013, 140971401, 140974183, 140976839, 140979868, 140982809.
- alpha-D-Galactose 1-phosphate <=> UDP-alpha-D-galactose. UTP + alpha-D-Galactose 1-phosphate <=> Diphosphate + UDP-alpha-D-galactose (R00502, EC 2.7.7.64). Catalysed by UDP-sugar pyrophosphorylase: 140975141, 140989960.
- Lactose => alpha-D-Glucose + D-Galactose. Lactose + H2O <=> alpha-D-Glucose + D-Galactose (R01678, EC 3.2.1.23). Catalysed by beta-galactosidase: 140990818; beta-galactosidase: 140991740.
- alpha-D-Glucose <=> alpha-D-Glucose 6-phosphate. ATP + alpha-D-Glucose <=> ADP + alpha-D-Glucose 6-phosphate (R01786, EC 2.7.1.1). Catalysed by hexokinase: 140978287, 140980552, 140983226, 140986272.
- Galactan => D-Galactose. Galactan + H2O <=> D-Galactose + Galactan (R01105, EC 3.2.1.23). Catalysed by beta-galactosidase: 140990818.
- UDP-alpha-D-galactose => alpha-D-Galactosyl-(1->3)-1D-myo-inositol. UDP-alpha-D-galactose + myo-Inositol <=> UDP + alpha-D-Galactosyl-(1->3)-1D-myo-inositol (R01192, EC 2.4.1.123). Catalysed by inositol 3-alpha-galactosyltransferase: 140958094, 140981534, 140989655.
- alpha-D-Galactosyl-(1->3)-1D-myo-inositol <=> D-Galactose + myo-Inositol. alpha-D-Galactosyl-(1->3)-1D-myo-inositol + H2O <=> myo-Inositol + D-Galactose (R01194, EC 3.2.1.22). Catalysed by alpha-galactosidase: 140982977, 140990548.
- Sucrose + alpha-D-Galactosyl-(1->3)-1D-myo-inositol => Raffinose. alpha-D-Galactosyl-(1->3)-1D-myo-inositol + Sucrose <=> myo-Inositol + Raffinose (R02411, EC 2.4.1.82). Catalysed by raffinose synthase: 140961479, 140964322, 140968094, 140971358, 140973242, 140983175, 140988166.
- Raffinose => Sucrose. Raffinose + H2O <=> D-Galactose + Sucrose (R01103, EC 3.2.1.22). Catalysed by alpha-galactosidase: 140982977, 140990548.
- Sucrose => D-Glucose + D-Fructose. Sucrose + H2O <=> D-Fructose + D-Glucose (R00801, EC 3.2.1.26). Catalysed by beta-fructofuranosidase: 140985698; beta-fructofuranosidase: 140956599, 140960835, 140962874, 140963678, 140969111, 140970217, 140970754, 140971664, 140973158, 140982859, 140982871, 140989863, 140989972.
- Raffinose => Melibiose. Raffinose + H2O <=> Melibiose + D-Fructose (R02410, EC 3.2.1.26). Catalysed by beta-fructofuranosidase: 140985698; beta-fructofuranosidase: 140956599, 140960835, 140962874, 140963678, 140969111, 140970217, 140970754, 140971664, 140973158, 140982859, 140982871, 140989863, 140989972.
- Melibiose => D-Galactose + D-Glucose. Melibiose + H2O <=> D-Galactose + D-Glucose (R01101, EC 3.2.1.22). Catalysed by alpha-galactosidase: 140982977, 140990548.
- Raffinose => Stachyose. alpha-D-Galactosyl-(1->3)-1D-myo-inositol + Raffinose <=> myo-Inositol + Stachyose (R03418, EC 2.4.1.67). Catalysed by stachyose synthetase: 140956541, 140967269, 140973237.
- Stachyose => D-Galactose + Raffinose. Stachyose + H2O <=> Raffinose + D-Galactose (R03634, EC 3.2.1.22). Catalysed by alpha-galactosidase: 140982977, 140990548.
- Stachyose => D-Gal alpha 1->6D-Gal alpha 1->6D-Glucose. Stachyose + H2O <=> D-Gal alpha 1->6D-Gal alpha 1->6D-Glucose + D-Fructose (R03635, EC 3.2.1.26). Catalysed by beta-fructofuranosidase: 140985698; beta-fructofuranosidase: 140956599, 140960835, 140962874, 140963678, 140969111, 140970217, 140970754, 140971664, 140973158, 140982859, 140982871, 140989863, 140989972.
- D-Gal alpha 1->6D-Gal alpha 1->6D-Glucose => Melibiose + D-Galactose. D-Gal alpha 1->6D-Gal alpha 1->6D-Glucose + H2O <=> D-Galactose + Melibiose (R05549, EC 3.2.1.22). Catalysed by alpha-galactosidase: 140982977, 140990548.
- D-Glucose 1-phosphate <=> UDP-glucose. UTP + D-Glucose 1-phosphate <=> Diphosphate + UDP-glucose (R00289, EC 2.7.7.64, 2.7.7.9). Catalysed by UTP--glucose-1-phosphate uridylyltransferase: 140963895, 140975797; UDP-sugar pyrophosphorylase: 140975141, 140989960.
- D-Glucose 1-phosphate <=> alpha-D-Glucose 6-phosphate (R00959, EC 5.4.2.2). Catalysed by phosphoglucomutase: 140964425, 140964426, 140982499.
- 3-beta-D-Galactosyl-sn-glycerol <=> Glycerol + D-Galactose. 3-beta-D-Galactosyl-sn-glycerol + H2O <=> D-Galactose + Glycerol (R01104, EC 3.2.1.22). Catalysed by alpha-galactosidase: 140982977, 140990548.
- Epimelibiose <=> D-Mannose + D-Galactose. Epimelibiose + H2O <=> D-Mannose + D-Galactose (R01329, EC 3.2.1.22). Catalysed by alpha-galactosidase: 140982977, 140990548.
- Melibiitol <=> D-Sorbitol + D-Galactose. Melibiitol + H2O <=> D-Sorbitol + D-Galactose (R02926, EC 3.2.1.22). Catalysed by alpha-galactosidase: 140982977, 140990548.

Name of this pathway: Galactose metabolism - Primulina huaijiensis
KEGG pathway phua00052
Class: Metabolism > Carbohydrate metabolism
